# Amino acid metabolism > degradation > branched-chain amino acid > isoleucine

Organism: Lactuca sativa
Source: MapMan bin assignment (PLAZA 5.0)

Amino acid metabolism > degradation > branched-chain amino acid > isoleucine > 3-hydroxypropionate dehydrogenase (1):
- Lsat_1_v5_gn_5_159560

Identifier: 4.2.7.7
Parent bin: Amino acid metabolism > degradation > branched-chain amino acid
Child terms with annotated genes: Amino acid metabolism > degradation > branched-chain amino acid > isoleucine > 3-hydroxypropionate dehydrogenase (1)
